Selenocysteinyl-tRNA(Sec) biosynthesis in Candidatus Accumulibacter cognatus

Class: Aminoacyl-tRNA biosynthesis. Proteins placed by automatic annotation (unreviewed entries).

Sub-pathway: L-seryl-tRNA(Sec) from L-serine and tRNA(Sec)
Step 1 of 1: serine--tRNA ligase (EC 6.1.1.11). Genes: serS (AW06_003466, A0A080ME21)
  tRNA(Sec) + L-serine + ATP = L-seryl-tRNA(Sec) + AMP + diphosphate + H(+) [RHEA:42580]
  tRNA(Ser) + L-serine + ATP = L-seryl-tRNA(Ser) + AMP + diphosphate + H(+) [RHEA:12292]
